# Redox homeostasis > thiol-based redox regulation > peroxiredoxin activities > atypical 2-Cys peroxiredoxin (PrxQ)

Organism: Calamus simplicifolius
Source: MapMan bin assignment (PLAZA 5.0)

Genes assigned to this bin (2):
- CALSI_Maker00005736
- CALSI_Maker00030576

Identifier: 10.4.2.2
Parent bin: Redox homeostasis > thiol-based redox regulation > peroxiredoxin activities
